# Fructose and mannose metabolism - Meiothermus ruber DSM 1279
KEGG pathway mrb00051
Organism: Meiothermus ruber DSM 1279 (Prokaryotes > Bacteria > Deinococcota > Meiothermus)
Projected from a reference pathway through KEGG orthologs, so not all of it need apply to this organism.
Class: Metabolism > Carbohydrate metabolism

Reactions
- D-Fructose 6-phosphate <=> D-Mannose 6-phosphate. D-Mannose 6-phosphate <=> D-Fructose 6-phosphate (R00772, EC 5.3.1.8). Catalysed by mannose-6-phosphate isomerase: Mrub_2255.
- D-Fructose => D-Fructose 6-phosphate. ATP + D-Fructose <=> ADP + D-Fructose 6-phosphate (R00760, EC 2.7.1.4). Catalysed by fructokinase: Mrub_0759, Mrub_2365.
- D-Fructose 6-phosphate => D-Fructose 1,6-bisphosphate. ATP + D-Fructose 6-phosphate <=> ADP + D-Fructose 1,6-bisphosphate (R00756, EC 2.7.1.11). Catalysed by 6-phosphofructokinase 1: Mrub_0615, Mrub_1275.
- D-Fructose 1,6-bisphosphate => D-Fructose 6-phosphate. D-Fructose 1,6-bisphosphate + H2O <=> D-Fructose 6-phosphate + Orthophosphate (R00762, EC 3.1.3.11). Catalysed by fructose-1,6-bisphosphatase II: Mrub_1639.
- D-Fructose 1,6-bisphosphate <=> D-Glyceraldehyde 3-phosphate. D-Fructose 1,6-bisphosphate <=> Glycerone phosphate + D-Glyceraldehyde 3-phosphate (R01068, EC 4.1.2.13). Catalysed by fructose-bisphosphate aldolase, class II: Mrub_2873, Mrub_1276; fructose-bisphosphate aldolase, class I: Mrub_1277.
- D-Glyceraldehyde 3-phosphate <=> Glycerone phosphate (R01015, EC 5.3.1.1). Catalysed by triosephosphate isomerase (TIM): Mrub_1520.
- D-Fructose 1-phosphate <=> Glycerone phosphate + D-Glyceraldehyde (R02568, EC 4.1.2.13). Catalysed by fructose-bisphosphate aldolase, class II: Mrub_2873, Mrub_1276; fructose-bisphosphate aldolase, class I: Mrub_1277.
- D-Fructose 1-phosphate => D-Fructose 1,6-bisphosphate. ATP + D-Fructose 1-phosphate <=> ADP + D-Fructose 1,6-bisphosphate (R13203, EC 2.7.1.56). Catalysed by 1-phosphofructokinase: Mrub_1268.
- alpha-D-Glucose <=> D-Fructose (R00878, EC 5.3.1.5). Catalysed by xylose isomerase: Mrub_0704.
- L-Fuculose 1-phosphate => (S)-Lactaldehyde + Glycerone phosphate. L-Fuculose 1-phosphate <=> Glycerone phosphate + (S)-Lactaldehyde (R02262, EC 4.1.2.17). Catalysed by L-fuculose-phosphate aldolase: Mrub_1529.
- D-Allose => D-Allose 6-phosphate. ATP + D-Allose <=> ADP + D-Allose 6-phosphate (R03576, EC 2.7.1.55). Catalysed by allose kinase: Mrub_1270.
